# Chromatin organisation > post-translational histone modification > histone arginine methylation > TDRD3-TOP3B methyl-arginine reader complex

Organism: Vaccinium macrocarpon
Source: MapMan bin assignment (PLAZA 5.0)

Chromatin organisation > post-translational histone modification > histone arginine methylation > TDRD3-TOP3B methyl-arginine reader complex > reader component TDRD3 (1):
- vmacro20678

Chromatin organisation > post-translational histone modification > histone arginine methylation > TDRD3-TOP3B methyl-arginine reader complex > topoisomerase component TOP3b (1):
- vmacro00426

Identifier: 12.3.4.3
Parent bin: Chromatin organisation > post-translational histone modification > histone arginine methylation
Child terms with annotated genes: Chromatin organisation > post-translational histone modification > histone arginine methylation > TDRD3-TOP3B methyl-arginine reader complex > reader component TDRD3 (1); Chromatin organisation > post-translational histone modification > histone arginine methylation > TDRD3-TOP3B methyl-arginine reader complex > topoisomerase component TOP3b (1)
